MapMan bin: Protein biosynthesis > translation initiation > Pre-Initiation Complex (PIC) module
Species: Elaeis guineensis
Database: MapMan bin assignment (PLAZA 5.0)
Identifier: 17.4.1
Parent bin: Protein biosynthesis > translation initiation
Child terms with annotated genes: Protein biosynthesis > translation initiation > Pre-Initiation Complex (PIC) module > eIF1 PIC assembly factor activity (7); Protein biosynthesis > translation initiation > Pre-Initiation Complex (PIC) module > eIF2 Met-tRNA binding factor activity (21); Protein biosynthesis > translation initiation > Pre-Initiation Complex (PIC) module > eIF3 mRNA-to-PIC binding complex (22)

Protein biosynthesis > translation initiation > Pre-Initiation Complex (PIC) module > eIF1 PIC assembly factor activity (7):
p5.00_sc00001_p0497 p5.00_sc00009_p0148 p5.00_sc00018_p0124 p5.00_sc00038_p0147 p5.00_sc00050_p0188 p5.00_sc00168_p0007 p5.00_sc01802_p0001

Protein biosynthesis > translation initiation > Pre-Initiation Complex (PIC) module > eIF2 Met-tRNA binding factor activity (21):
p5.00_sc00001_p0429, p5.00_sc00003_p0330, p5.00_sc00006_p0150, p5.00_sc00007_p0117, p5.00_sc00008_p0152, p5.00_sc00026_p0058, p5.00_sc00033_p0129, p5.00_sc00034_p0116, p5.00_sc00034_p0136, p5.00_sc00036_p0036, p5.00_sc00036_p0061, p5.00_sc00061_p0035, p5.00_sc00076_p0060, p5.00_sc00076_p0105, p5.00_sc00116_p0078, p5.00_sc00149_p0050, p5.00_sc00166_p0001, p5.00_sc00209_p0024, p5.00_sc00282_p0007, p5.00_sc00530_p0004, p5.00_sc00638_p0006

Protein biosynthesis > translation initiation > Pre-Initiation Complex (PIC) module > eIF3 mRNA-to-PIC binding complex (22):
p5.00_sc00001_p0412, p5.00_sc00002_p0121, p5.00_sc00008_p0316, p5.00_sc00009_p0139, p5.00_sc00019_p0135, p5.00_sc00023_p0219, p5.00_sc00035_p0137, p5.00_sc00042_p0031, p5.00_sc00042_p0047, p5.00_sc00050_p0132, p5.00_sc00056_p0022, p5.00_sc00069_p0008, p5.00_sc00082_p0015, p5.00_sc00084_p0037, p5.00_sc00086_p0045, p5.00_sc00088_p0008, p5.00_sc00095_p0010, p5.00_sc00099_p0009, p5.00_sc00151_p0056, p5.00_sc00157_p0012, p5.00_sc00167_p0057, p5.00_sc00189_p0035
